Regulon: LOC106327965 targets
Species: Brassica oleracea
Database: PlantRegMap

Genes with the motif in their promoter (1011):
LOC106323936, LOC106318285, LOC106336791, LOC106296265, LOC106296355, LOC106292891, LOC106295907, LOC106336954, LOC106305726, orf128, LOC106314082, LOC106308839, LOC106329573, LOC106303188, LOC106325377, LOC106295928, LOC106321053, LOC106315681, LOC106313368, LOC106342592, LOC106331093, LOC106343938, LOC106301224, LOC106323517, LOC106321649,
LOC106305210, LOC106343545, LOC106296831, LOC106329780, LOC106330411, LOC106292219, LOC106332784, LOC106314600, orf108b, LOC106325353, LOC106315383, LOC106332890, LOC106317916, LOC106328903, LOC106339024, LOC106342401, LOC106310219, LOC106342444, LOC106343197, LOC106299649, LOC106308077, LOC106301278, LOC106305119, LOC106297119, LOC106323617,
LOC106300112, LOC106301686, LOC106319502, LOC106314167, LOC106335515, LOC106339225, LOC106340758, LOC106307773, LOC106331059, LOC106309777, LOC106329170, LOC106311530, LOC106310480, LOC106320793, LOC106315934, LOC106343828, LOC106308823, LOC106304354, LOC106313980, LOC106323694, LOC106309269, LOC106305294, LOC106306515, LOC106328681, LOC106329964,
LOC106314126, LOC106342364, LOC106315791, LOC106308743, LOC106326622, LOC106301577, LOC106295326, LOC106299283, LOC106299293, LOC106325861, LOC106323348, LOC106335031, LOC106306383, LOC106307666, LOC106314147, LOC106344908, LOC106343689, LOC106311122, LOC106308618, LOC106335025, LOC106317042, LOC106305557, LOC106324313, LOC106322723, LOC106332464,
LOC106307429, LOC106325228, LOC106299720, LOC106306929, LOC106319553, LOC106297057, LOC106333814, LOC106325751, LOC106329277, LOC106325728, LOC106344261, LOC106311767, LOC106309450, LOC106317915, LOC106338343, LOC106303985, LOC106342765, LOC106319296, LOC106307781, LOC106303670, LOC106336925, LOC106333094, LOC106340592, LOC106299339, LOC106304198,
LOC106344652, LOC106294253, LOC106308757, LOC106292708, LOC106318386, LOC106317586, LOC106326242, LOC106292726, LOC106323507, LOC106335507, LOC106320384, LOC106323851, LOC106302281, LOC106297756, LOC106293909, LOC106343936, LOC106342498, LOC106310714, LOC106312735, LOC106329599, LOC106328278, LOC106304499, LOC106309907, LOC106320376, LOC106299745,
LOC106327435, LOC106297116, LOC106309778, LOC106309927, LOC106324884, LOC106324175, LOC106336109, LOC106338264, LOC106327750, LOC106298481, LOC106310723, LOC106328834, LOC106310424, LOC106335889, LOC106295473, LOC106340401, LOC106299402, LOC106343974, LOC106332340, LOC106308514, LOC106334303, LOC106335063, LOC106301865, LOC106322600, LOC106328828,
LOC106335273, LOC106305916, LOC106329807, LOC106294172, LOC106318120, LOC106294657, LOC106310530, LOC106343587, LOC106300017, LOC106322694, LOC106297051, LOC106326515, LOC106317940, LOC106303532, LOC106305290, LOC106315499, LOC106336346, LOC106338834, LOC106298691, LOC106292272, LOC106308227, LOC106323494, LOC106316656, LOC106310035, LOC106342891,
LOC106304555, LOC106300330, LOC106303376, LOC106330174, LOC106325594, LOC106302086, LOC106308443, LOC106314439, LOC106330618, LOC106321860, LOC106312377, LOC106324856, LOC106307356, LOC106328235, LOC106293528, LOC106323653, LOC106326674, LOC106326339, LOC106343852, LOC106328223, LOC106335021, LOC106307810, LOC106299216, LOC106300239, LOC106310924,
LOC106304527, LOC106321372, LOC106335307, LOC106295964, LOC106313860, LOC106320981, LOC106299998, LOC106303692, LOC106312608, LOC106317138, LOC106326949, LOC106328582, LOC106313573, LOC106343537, LOC106321238, LOC106317355, LOC106318575, LOC106297033, LOC106310131, LOC106301998, LOC106299892, LOC106318223, LOC106335823, LOC106341330, LOC106339115,
LOC106335089, LOC106337709, LOC106314419, LOC106321459, LOC106337467, LOC106304432, LOC106324397, LOC106294936, LOC106295389, LOC106334814, LOC106341751, LOC106314257, LOC106309980, LOC106324461, LOC106308144, LOC106323945, LOC106306388, LOC106294382, LOC106313209, LOC106343564, LOC106314925, LOC106292284, LOC106323726, LOC106321741, LOC106320492,
LOC106331487, LOC106338171, LOC106341911, LOC106307982, LOC106309259, LOC106316044, LOC106332465, LOC106303801, LOC106297726, LOC106313182, LOC106293638, LOC106312436, LOC106306095, LOC106315488, LOC106328893, LOC106323106, LOC106314560, LOC106292446, LOC106329519, LOC106316670, LOC106300193, LOC106303346, LOC106315359, LOC106328464, LOC106328674,
LOC106292388, LOC106312239, LOC106315672, LOC106303067, LOC106318550, LOC106298309, LOC106302380, LOC106342323, LOC106334886, LOC106338313, LOC106330241, LOC106333771, LOC106305797, LOC106328618, LOC106293998, LOC106331465, LOC106296288, LOC106328932, LOC106340405, LOC106335900, LOC106325679, LOC106307768, LOC106341771, LOC106315658, LOC106307354,
LOC106319279, LOC106316139, LOC106307976, LOC106344218, LOC106317396, LOC106330642, LOC106305220, LOC106322045, LOC106312153, LOC106324180, LOC106294655, LOC106317624, LOC106323396, LOC106321298, LOC106344318, LOC106312971, LOC106343836, LOC106324509, LOC106343874, LOC106312437, LOC106306107, LOC106294737, LOC106313750, LOC106339220, LOC106328062,
LOC106302371, LOC106330272, LOC106318909, LOC106293967, LOC106299687, LOC106313067, LOC106315241, LOC106340214, LOC106331772, LOC106318690, LOC106299149, LOC106343472, LOC106292171, LOC106316980, LOC106330620, LOC106296183, LOC106311713, LOC106306744, LOC106312246, LOC106309052, LOC106307705, LOC106334289, LOC106340335, LOC106345063, LOC106319160,
LOC106334372, LOC106341396, LOC106345050, LOC106299911, LOC106330649, LOC106316835, LOC106295152, LOC106307369, LOC106342340, LOC106337500, LOC106295062, LOC106322409, LOC106303752, LOC106331265, LOC106344661, LOC106337611, LOC106319768, LOC106339172, LOC106308803, LOC106295035, LOC106302255, LOC106294973, LOC106338929, LOC106295124, LOC106321304,
LOC106300754, LOC106306154, LOC106322680, LOC106293589, LOC106328982, LOC106344430, LOC106328635, LOC106297633, LOC106325561, LOC106311546, LOC106310347, LOC106292773, LOC106328757, LOC106317798, LOC106317383, LOC106294144, LOC106300373, LOC106321489, LOC106344276, LOC106300830, LOC106316110, LOC106341815, LOC106338890, LOC106330391, LOC106315783,
LOC106310712, LOC106336469, LOC106335202, LOC106337007, LOC106341810, LOC106324074, LOC106317935, LOC106292465, LOC106338082, LOC106319842, LOC106319036, LOC106324284, LOC106330497, LOC106320450, LOC106324195, LOC106344088, LOC106303796, LOC106323027, LOC106303302, LOC106301926, LOC106331166, LOC106300169, LOC106343973, LOC106339501, LOC106324610,
LOC106328385, LOC106332720, LOC106296348, LOC106323224, LOC106294111, TRNAC-GCA, LOC106344805, LOC106311421, LOC106320449, LOC106331531, LOC106338379, LOC106335613, LOC106296631, LOC106309348, LOC106306791, LOC106337617, LOC106314304, orf115d, LOC106344848, LOC106297779, LOC106301101, LOC106293004, LOC106302488, LOC106337521, LOC106303731,
LOC106334209, LOC106329399, LOC106328786, LOC106339018, LOC106319833, LOC106310509, LOC106318318, LOC106315130, LOC106315171, LOC106296026, LOC106313792, LOC106309658, LOC106339422, LOC106326448, LOC106304646, LOC106316137, LOC106323633, LOC106317808, LOC106303788, LOC106295259, LOC106310273, LOC106314131, LOC106344587, LOC106310760, LOC106305843,
LOC106304063, LOC106325923, LOC106309471, LOC106319217, LOC106338565, LOC106323570, LOC106337893, LOC106315122, LOC106295445, LOC106323223, LOC106338751, LOC106299961, LOC106304391, LOC106332693, LOC106338622, LOC106324004, LOC106293715, LOC106317523, LOC106323343, LOC106329264, LOC106303481, LOC106318922, LOC106304458, LOC106326922, LOC106323805,
LOC106318194, LOC106329320, LOC106334970, LOC106338610, LOC106294465, LOC106300401, LOC106301251, LOC106344830, LOC106305989, LOC106340611, LOC106295744, LOC106327194, LOC106312544, LOC106317876, LOC106296879, LOC106320682, LOC106297151, LOC106311012, LOC106317583, LOC106311919, LOC106316538, LOC106326516, LOC106298115, LOC106300241, TRNAK-UUU,
LOC106318549, LOC106312428, LOC106302395, LOC106308686, LOC106314413, LOC106323901, LOC106337056, LOC106305277, LOC106314518, LOC106335604, LOC106307375, LOC106334550, LOC106318819, LOC106339117, LOC106297671, LOC106339710, LOC106334210, LOC106326730, LOC106317127, LOC106332540, LOC106327907, LOC106343303, LOC106322259, LOC106295053, LOC106302543,
LOC106296397, LOC106309050, LOC106295743, LOC106318027, LOC106330218, LOC106296493, LOC106338444, LOC106326607, LOC106345039, LOC106338368, LOC106316432, LOC106300619, LOC106317542, LOC106314706, LOC106307162, LOC106337527, LOC106343888, LOC106330658, LOC106296123, LOC106334706, LOC106295982, LOC106340995, LOC106341280, LOC106301066, LOC106314624,
LOC106326695, LOC106296070, LOC106306225, LOC106309317, LOC106298082, LOC106325211, LOC106300052, LOC106336709, LOC106312780, LOC106320547, LOC106294344, LOC106308402, LOC106314177, LOC106295381, LOC106297286, LOC106336637, LOC106320661, LOC106302071, LOC106340807, LOC106326080, LOC106301250, LOC106315659, LOC106337733, LOC106327007, LOC106310710,
LOC106314836, LOC106319728, LOC106308414, LOC106316885, LOC106312124, LOC106311329, LOC106330292, LOC106309581, LOC106303498, LOC106329239, LOC106312114, LOC106328248, LOC106328600, LOC106295058, LOC106314828, LOC106311137, LOC106310991, LOC106331507, LOC106305525, LOC106311433, LOC106317363, LOC106338601, LOC106299147, LOC106315984, LOC106297639,
LOC106318730, LOC106341449, LOC106320090, LOC106323113, LOC106298672, LOC106316801, LOC106305954, LOC106302146, LOC106341669, LOC106307734, LOC106331385, LOC106337890, rpl16, LOC106318383, LOC106331484, LOC106300222, LOC106309733, LOC106316353, LOC106308858, LOC106297303, LOC106299888, LOC106344102, LOC106333724, LOC106334268, LOC106338115,
LOC106300034, LOC106329280, LOC106298315, LOC106300998, LOC106298167, LOC106329244, LOC106314496, LOC106300537, LOC106302417, LOC106315963, LOC106298174, LOC106318159, LOC106304030, LOC106312606, LOC106297061, LOC106310174, LOC106318313, LOC106308142, LOC106320457, LOC106317636, LOC106303049, LOC106296742, LOC106296290, LOC106306030, LOC106307871,
LOC106300665, LOC106324931, LOC106316560, LOC106294784, LOC106338340, LOC106333833, LOC106333564, LOC106333064, LOC106298701, LOC106336481, LOC106313129, LOC106335003, LOC106322682, LOC106313439, LOC106337250, LOC106305200, LOC106337778, LOC106323252, LOC106330469, LOC106325692, LOC106302305, LOC106340449, LOC106296270, LOC106330864, LOC106342874,
LOC106344577, LOC106301594, LOC106317174, LOC106340650, LOC106304087, LOC106324668, LOC106300971, LOC106340748, LOC106327117, LOC106334320, LOC106320132, LOC106340891, LOC106307329, LOC106310066, LOC106321628, LOC106303562, LOC106331154, LOC106320875, LOC106339774, LOC106331215, LOC106302755, LOC106341615, LOC106332957, LOC106315421, LOC106318923,
LOC106324809, LOC106295312, LOC106323586, LOC106294127, LOC106297288, LOC106329873, LOC106304003, LOC106339866, LOC106343681, LOC106317862, LOC106327355, LOC106334872, LOC106335290, LOC106332889, LOC106338977, LOC106329514, LOC106321231, LOC106341530, LOC106345117, LOC106328711, LOC106329116, LOC106306950, LOC106306084, LOC106333191, LOC106292482,
LOC106328965, LOC106310039, LOC106329146, LOC106313729, LOC106311951, LOC106309411, LOC106295205, LOC106320757, LOC106296974, LOC106341308, LOC106344023, LOC106314311, LOC106312862, LOC106307238, LOC106294391, LOC106292503, LOC106323119, LOC106335857, LOC106299946, LOC106339528, LOC106317282, LOC106324115, LOC106297108, LOC106342580, LOC106339269,
LOC106304759, LOC106311590, LOC106333278, LOC106326932, LOC106344764, LOC106325660, LOC106300445, LOC106312061, LOC106308464, LOC106314158, LOC106305266, LOC106334591, LOC106323531, LOC106340533, LOC106336988, LOC106323948, LOC106309701, LOC106305415, LOC106327412, LOC106335452, LOC106326752, LOC106315801, LOC106323800, LOC106317894, LOC106313205,
LOC106297599, LOC106335864, LOC106305011, LOC106320364, LOC106318029, LOC106310671, LOC106323303, LOC106319711, LOC106331890, LOC106296706, LOC106305976, LOC106320244, LOC106300811, LOC106318451, LOC106318088, LOC106315591, LOC106298251, LOC106298696, LOC106340440, LOC106342759, LOC106325088, LOC106309007, LOC106295731, LOC106325511, LOC106306830,
LOC106327546, LOC106325753, TRNAS-AGA, LOC106309616, LOC106310768, LOC106297877, LOC106332333, LOC106320328, LOC106308731, LOC106343563, LOC106306168, LOC106309593, LOC106314677, LOC106299384, LOC106322176, LOC106301704, LOC106319496, LOC106331214, LOC106294364, LOC106295105, LOC106298781, LOC106320493, LOC106313265, LOC106314643, LOC106312556,
LOC106341316, LOC106302204, LOC106297145, LOC106340817, LOC106335231, LOC106312538, LOC106295420, LOC106299185, LOC106330083, LOC106302117, LOC106295171, LOC106317886, LOC106296212, LOC106342762, LOC106309303, LOC106332466, LOC106324347, LOC106333790, LOC106339454, LOC106336053, LOC106327266, LOC106293246, LOC106332924, LOC106314536, TRNAN-GUU,
LOC106327264, LOC106337788, LOC106302903, LOC106310958, LOC106326089, LOC106302309, LOC106295705, LOC106332003, LOC106303004, LOC106317597, LOC106292574, LOC106330435, LOC106326530, LOC106333296, LOC106337031, LOC106336195, LOC106302956, LOC106343930, LOC106340307, LOC106344674, LOC106312485, LOC106334363, LOC106319972, LOC106342385, LOC106320526,
LOC106323801, LOC106343621, LOC106316718, LOC106328911, LOC106321204, LOC106320699, LOC106330004, LOC106327098, LOC106336545, LOC106334616, LOC106299908, LOC106343663, LOC106295797, LOC106329180, LOC106333764, LOC106326751, LOC106297382, LOC106305653, LOC106305687, LOC106309112, LOC106337901, LOC106292759, LOC106311647, LOC106332078, LOC106323346,
LOC106329198, LOC106344762, LOC106319591, LOC106328257, LOC106336389, TRNAD-GUC, LOC106292361, LOC106299365, LOC106294054, LOC106295382, LOC106305209, LOC106334878, LOC106310236, LOC106344996, LOC106326386, LOC106331697, LOC106295517, LOC106300351, LOC106320003, LOC106310773, LOC106309002, LOC106300672, LOC106324691, LOC106312176, LOC106330796,
LOC106295615, LOC106296115, LOC106340484, LOC106305696, LOC106317896, LOC106317930, LOC106323618, LOC106300654, LOC106296513, LOC106305056, LOC106300578, LOC106322713, LOC106306300, LOC106303885, LOC106329990, LOC106308297, LOC106296716, LOC106295189, LOC106343897, LOC106313156, LOC106327653, LOC106305933, LOC106308198, LOC106293075, LOC106307533,
LOC106318133, LOC106292274, LOC106331102, LOC106342900, LOC106342671, LOC106298389, LOC106303459, LOC106327391, LOC106326860, LOC106315056, LOC106311143
